Hypericibacter-adhaerens (paromita98/RECONSTRUCTION-OF-GENOME-SCALE-METABOLIC-MODEL): tunicamycin biosynthesis
Organism: Hypericibacter adhaerens
30 reactions and 2 genes.

- H2O + NAD => 2 H+ + AMP + Nicotinamide ribonucleotide in the cytosol. NAD+ phosphohydrolase (EC 3.6.1.9, 3.6.1.19), encoded by NZ_CP042582_1_4127398_4126841 or NZ_CP042582_1_5857765_5857316. KEGG R00103; MetaNetX MNXR101861.
- H2O + Nicotinamide ribonucleotide => Phosphate + N-Ribosylnicotinamide in the cytosol. Nicotinamide ribonucleotide phosphohydrolase (EC 3.1.3.5), no gene assigned. KEGG R02323; MetaNetX MNXR101970.
- H2O + FAD => 2 H+ + AMP + FMN in the cytosol. FAD nucleotidohydrolase (EC 3.6.1.9, 3.6.1.19), encoded by NZ_CP042582_1_4127398_4126841 or NZ_CP042582_1_5857765_5857316. KEGG R00160; MetaNetX MNXR99209.
- H2O + AMP => Phosphate + Adenosine in the cytosol. Adenosine 5'-monophosphate phosphohydrolase (EC 3.1.3.5), no gene assigned. KEGG R00183; MetaNetX MNXR102037.
- H2O + UDP-glucose => 2 H+ + UMP + Glucose-1-phosphate in the cytosol. UDP-glucose glucophosphohydrolase (EC 3.6.1.9, 3.6.1.19), encoded by NZ_CP042582_1_4127398_4126841 or NZ_CP042582_1_5857765_5857316. MetaNetX MNXR105070.
- H2O + UMP => Phosphate + Uridine in the cytosol. Uridine 5'-monophosphate phosphohydrolase (EC 3.1.3.5), no gene assigned. KEGG R00963; MetaNetX MNXR102032.
- H2O + GTP => PPi + 2 H+ + GMP in the cytosol. GTP diphosphohydrolase (diphosphate-forming) (EC 3.6.1.9, 3.6.1.19), encoded by NZ_CP042582_1_4127398_4126841 or NZ_CP042582_1_5857765_5857316. KEGG R00426; MetaNetX MNXR102052.
- H2O + GMP => Phosphate + Guanosine in the cytosol. Guanosine 5'-monophosphate phosphohydrolase (EC 3.1.3.5), no gene assigned. KEGG R01227; MetaNetX MNXR100381.
- H2O + 3-phosphoadenylylsulfate => 2 H+ + Adenosine 3-5-bisphosphate + Sulfate in the cytosol. 3'-phosphoadenylyl-sulfate sulfohydrolase (EC 3.6.1.9, 3.6.1.19), encoded by NZ_CP042582_1_4127398_4126841 or NZ_CP042582_1_5857765_5857316. KEGG R00507; MetaNetX MNXR102378.
- H2O + CMP => Phosphate + Cytidine in the cytosol. Cytidine-5'-monophosphate phosphohydrolase (EC 3.1.3.5), no gene assigned. KEGG R00511; MetaNetX MNXR102034.
- H2O + UTP => PPi + 2 H+ + UMP in the cytosol. Uridine triphosphate pyrophosphohydrolase (EC 3.6.1.9, 3.6.1.19), encoded by NZ_CP042582_1_4127398_4126841 or NZ_CP042582_1_5857765_5857316. KEGG R00662; MetaNetX MNXR102055.
- H2O + ITP => PPi + 2 H+ + IMP in the cytosol. Inosine 5'-triphosphate pyrophosphohydrolase (EC 3.6.1.9, 3.6.1.19), encoded by NZ_CP042582_1_4127398_4126841 or NZ_CP042582_1_5857765_5857316. KEGG R00720; MetaNetX MNXR102056.
- H2O + IMP => Phosphate + Inosine in the cytosol. Inosine 5'-monophosphate phosphohydrolase (EC 3.1.3.5), no gene assigned. KEGG R01126; MetaNetX MNXR102030.
- H2O + dTMP => Phosphate + Thymidine in the cytosol. Thymidylate 5'-phosphohydrolase (EC 3.1.3.5), no gene assigned. KEGG R01569; MetaNetX MNXR102035.
- H2O + dCMP => Phosphate + Deoxycytidine in the cytosol. 2'-Deoxycytidine 5'-monophosphate phosphohydrolase (EC 3.1.3.5), no gene assigned. KEGG R01664; MetaNetX MNXR102033.
- H2O + dGTP => PPi + 2 H+ + dGMP in the cytosol. 2'-Deoxyguanosine 5'-triphosphate diphosphohydrolase (EC 3.6.1.9, 3.6.1.19), encoded by NZ_CP042582_1_4127398_4126841 or NZ_CP042582_1_5857765_5857316. KEGG R01855; MetaNetX MNXR102049.
- H2O + dGMP => Phosphate + Deoxyguanosine in the cytosol. 2'-Deoxyguanosine 5'-monophosphate phosphohydrolase (EC 3.1.3.5), no gene assigned. KEGG R01968; MetaNetX MNXR102038.
- H2O + dAMP => Phosphate + Deoxyadenosine in the cytosol. 2'-Deoxyadenosine 5'-monophosphate phosphohydrolase (EC 3.1.3.5), no gene assigned. KEGG R02088; MetaNetX MNXR102036.
- H2O + dUTP => PPi + 2 H+ + dUMP in the cytosol. dUTP nucleotidohydrolase (EC 3.6.1.9, 3.6.1.19), encoded by NZ_CP042582_1_4127398_4126841 or NZ_CP042582_1_5857765_5857316. KEGG R02100; MetaNetX MNXR97822.
- H2O + dUMP => Phosphate + Deoxyuridine in the cytosol. 2'-Deoxyuridine 5'-monophosphate phosphohydrolase (EC 3.1.3.5), no gene assigned. KEGG R02102; MetaNetX MNXR102028.
- H2O + XTP => PPi + 2 H+ + XMP in the cytosol. XTP pyrophosphohydrolase (EC 3.6.1.9, 3.6.1.19), encoded by NZ_CP042582_1_4127398_4126841 or NZ_CP042582_1_5857765_5857316. KEGG R02720; MetaNetX MNXR102051.
- H2O + XMP => Phosphate + Xanthosine in the cytosol. Xanthosine 5'-phosphate phosphohydrolase (EC 3.1.3.5), no gene assigned. KEGG R02719; MetaNetX MNXR102029.
- H2O + Deamido-NAD => 2 H+ + AMP + Nicotinate ribonucleotide in the cytosol. Deamino-NAD+ nucleotidohydrolase (EC 3.6.1.9, 3.6.1.19), encoded by NZ_CP042582_1_4127398_4126841 or NZ_CP042582_1_5857765_5857316. KEGG R03004; MetaNetX MNXR97624.
- H2O + Nicotinate ribonucleotide => Phosphate + Nicotinate D-ribonucleoside in the cytosol. Nicotinate D-ribonucleotide phosphohydrolase (EC 3.1.3.5), no gene assigned. KEGG R03346; MetaNetX MNXR102027.
- H2O + Dephospho-CoA => 2 H+ + AMP + Phosphopantetheine in the cytosol. Dephospho-CoA nucleotidohydrolase (EC 3.6.1.9, 3.6.1.19), encoded by NZ_CP042582_1_4127398_4126841 or NZ_CP042582_1_5857765_5857316. KEGG R03036; MetaNetX MNXR97763.
- H2O + dITP => PPi + 2 H+ + dIMP in the cytosol. 2'-Deoxyinosine-5'-triphosphate pyrophosphohydrolase (EC 3.6.1.9, 3.6.1.19), encoded by NZ_CP042582_1_4127398_4126841 or NZ_CP042582_1_5857765_5857316. KEGG R03531; MetaNetX MNXR102050.
- H2O + dIMP => Phosphate + Deoxyinosine in the cytosol. 5'-nucleotidase (dIMP) (EC 3.1.3.5), no gene assigned.
- H2O + 5'-Ribonucleotide => Phosphate + H+ + Ribonucleoside in the cytosol. 5'-ribonucleotide phosphohydrolase (EC 3.1.3.5), no gene assigned. KEGG R07297; MetaNetX MNXR110972.
- H2O + Dinucleotide => 2 Mononucleotide in the cytosol. Dinucleotide nucleotidohydrolase (EC 3.6.1.9, 3.6.1.19), encoded by NZ_CP042582_1_4127398_4126841 or NZ_CP042582_1_5857765_5857316. KEGG R00056; MetaNetX MNXR106363.
- H2O + 6-Thioinosine-5'-triphosphate => PPi + H+ + 6-Thioinosine 5'-monophosphate in the cytosol. inosine triphosphate pyrophosphatase (EC 3.6.1.9, 3.6.1.19), encoded by NZ_CP042582_1_4127398_4126841 or NZ_CP042582_1_5857765_5857316. KEGG R08243; MetaNetX MNXR111800.

Genes: NZ_CP042582_1_4127398_4126841, NZ_CP042582_1_5857765_5857316